Organism: Utricularia gibba
Source: MapMan bin assignment (PLAZA 5.0)

Component LUG/LUH (7):
unitig_46.g18219, unitig_22.g5306, unitig_8.g3756, unitig_749.g13820, unitig_26.g9786, unitig_32.g11669, unitig_748.g7364

Adapter component SEU/SLK (6):
unitig_0.g1162, unitig_21.g20183, unitig_52.g17542, unitig_61.g26293, unitig_62.g23523, unitig_747.g21762

MapMan bin: RNA biosynthesis > transcriptional regulation > transcriptional repression > LEUNIG-SEUSS repressor complex
Identifier: 15.5.51.6
Parent bin: RNA biosynthesis > transcriptional regulation > transcriptional repression
Child terms with annotated genes: RNA biosynthesis > transcriptional regulation > transcriptional repression > LEUNIG-SEUSS repressor complex > component LUG/LUH (7); RNA biosynthesis > transcriptional regulation > transcriptional repression > LEUNIG-SEUSS repressor complex > adapter component SEU/SLK (6)
